A KEGG organism pathway
Organism: Globicephala melas (long-finned pilot whale) (Eukaryotes > Animals > Mammals > Artiodactyla)
Derived from the reference map by orthology, which does not show that the pathway is active here.

[Interactions and regulation (reference wiring, genes placed by orthology)]
  Prostaglandin I2 activates ADRB1 group (ADRB1, ADRB2, DRD1, DRD5, ADORA2A, HTR6, PTGER2, ADCYAP1R1, CRHR2, LHCGR, TSHR, MC2R, GLP1R, GPR119, FSHR, GIPR, NPR1).
  ADRB1 group activates GNAS/138842343 [GNAS].
  GNAS/138842343 [GNAS] activates ADCY1 group (ADCY1, ADCY2, ADCY3, ADCY4, ADCY5, ADCY6, ADCY7, ADCY8, ADCY9).
  ADCY1 group activates 3',5'-Cyclic AMP.
  3',5'-Cyclic AMP activates HCN2/HCN4, CNGA1 group (CNGA1, CNGA2, CNGA3, CNGA4, CNGB1, CNGB3), RAPGEF3/RAPGEF4, PRKACB/PRKACA and POPDC1/POPDC2/POPDC3.
  RAPGEF3/RAPGEF4 activates RRAS/RRAS2, MAPK9/MAPK10/MAPK8 and RAP1A/RAP1B.
  RRAS/RRAS2 activates PLD2/PLD1 and PLCE1.
  PLCE1 activates Diacylglycerol and D-myo-Inositol 1,4,5-trisphosphate.
  PLD2/PLD1 activates Phosphatidate.
  RAP1A/RAP1B activates PLCE1, TIAM1, VAV2/VAV3/VAV1, ARAP3, AFDN, PIK3CA group (PIK3CA, PIK3CB, PIK3CD, PIK3R1, PIK3R3, PIK3R2), BRAF and RAF1.
  VAV2/VAV3/VAV1 activates RAC1/RAC2.
  RAC1/RAC2 activates PAK1.
  TIAM1 activates RAC1/RAC2.
  ARAP3 inhibits RHOA.
  BRAF activates MAP2K1/MAP2K2 by phosphorylation.
  MAP2K1/MAP2K2 activates MAPK1/MAPK3 by phosphorylation.
  MAPK1/MAPK3 activates CREB1 group (CREB1, CREB3L4, CREB3L2, CREB3L1, CREB3L3, CREB3, CREB5) by phosphorylation.
  CREB1 group induces expression of BDNF, FOS and JUN.
  RAF1 activates MAP2K1/MAP2K2 by phosphorylation.
  PIK3CA group indirectly activates AKT3/AKT2/AKT1.
  PRKACB/PRKACA activates SOX9 and 115855244 [ORAI1].
  PRKACB/PRKACA inhibits BAD, RHOA, NFATC1, GLI3 and RAF1 by phosphorylation.
  PRKACB/PRKACA activates PPP1R1B, the complex of CREBBP/EP300 + CREB1 group, the complex of NFKB1/RELA + NFKBIA, PPARA, PLN, RYR2, GRIN1 group (GRIN1, GRIN2A, GRIN2B, GRIN2C, GRIN2D, GRIN3A, GRIN3B), GRIA1 group (GRIA1, GRIA2, GRIA3, GRIA4), CFTR, SLC9A1, ATP2B2 group (ATP2B2, ATP2B3, ATP2B1, ATP2B4), CACNA1C group (CACNA1C, CACNA1D, CACNA1F, CACNA1S), PDE3A group (PDE3A, PDE3B, PDE4D, PDE4B, PDE4A, PDE4C, PDE10A), LIPE and TNNI3 by phosphorylation.
  PPP1R1B inhibits PPP1CA/PPP1CB/PPP1CC.
  PPP1CA/PPP1CB/PPP1CC inhibits CREB1 group.
  GLI3 induces expression of GLI1, PTCH1 and HHIP.
  NFATC1 induces expression of F2R.
  PPARA induces expression of ACOX1/ACOX3.
  SOX9 induces expression of AMH.
  RHOA activates ROCK1/ROCK2.
  ROCK1/ROCK2 inhibits PPP1R12A by phosphorylation.
  PPP1R12A inhibits MYL9 by dephosphorylation.
  POPDC1/POPDC2/POPDC3 binds KCNK2.
  Oleoylethanolamide activates ADRB1 group.
  L-Adrenaline activates ADRB1 group and ADRB2 group (ADRB2, HTR1A, HTR1E, HTR1B, HTR1F, HTR1D, CHRM1, CHRM2, DRD2, GABBR2, GABBR1, ADORA1, EDNRA, NPY1R, SSTR2, SSTR5, HCAR1, FFAR2, SUCNR1, PTGER3, OXTR, GHSR, 115855221 [HCAR2_3]).
  ADRB2 group activates GNAI1/GNAI2/GNAI3.
  GNAI1/GNAI2/GNAI3 inhibits ADCY1 group.
  VIP activates ADRB1 group.
  GCG activates ADRB1 group.
  GPHA2/GPHB5 activates ADRB1 group.
  L-Noradrenaline activates ADRB1 group and ADRB2 group.
  CGA/TSHB activates ADRB1 group.
  GIP activates ADRB1 group.
  NPPA activates ADRB1 group.
  CRH activates ADRB1 group.
  CGA/FSHB activates ADRB1 group.
  ADCYAP1 activates ADRB1 group.
  POMC activates ADRB1 group.
  CGA/LHB activates ADRB1 group.
  Serotonin activates ADRB1 group and ADRB2 group.
  Dopamine activates ADRB1 group and ADRB2 group.
  3-Hydroxyoctanoate activates ADRB2 group.
  4-Aminobutanoate activates ADRB2 group.
  EDN1 activates ADRB2 group.
  (S)-Lactate activates ADRB2 group.
  SST activates ADRB2 group.
  Adenosine activates ADRB1 group and ADRB2 group.
  Acetylcholine activates ADRB2 group.
  (R)-3-Hydroxybutanoate activates ADRB2 group.
  Succinate activates ADRB2 group.
  Prostaglandin E2 activates ADRB1 group and ADRB2 group.
  NPY activates ADRB2 group.
  GHRL activates ADRB2 group.
  OXT activates ADRB2 group.
  Calcium cation activates CALM2 group (CALM2, CALM3, CALM1, CALML4, 115842197 [CALM], 115849936 [CALM], 115850276 [CALM]).
  CALM2 group activates ADCY1 group.
  CAMK2A group (CAMK2A, CAMK2G, CAMK2D, CAMK2B, CAMK4) inhibits ADCY1 group.
  CAMK2A group inhibits PDE3A group by phosphorylation.
  NFKB1/RELA induces expression of AMH.

[Genes]
  ACOX1 (115842643): acyl-CoA oxidase [K00232; EC 1.3.3.6]
  ACOX3 (115863705): acyl-CoA oxidase [K00232; EC 1.3.3.6]
  PIK3CA (115856680): (RefSeq) phosphatidylinositol 4,5-bisphosphate 3-kinase catalytic subunit alpha isoform [K00922; EC 2.7.1.153]
  PIK3CB (115862047): (RefSeq) phosphatidylinositol 4,5-bisphosphate 3-kinase catalytic subunit beta isoform isoform X1 [K00922; EC 2.7.1.153]
  PIK3CD (115864996): (RefSeq) phosphatidylinositol 4,5-bisphosphate 3-kinase catalytic subunit delta isoform isoform X1 [K00922; EC 2.7.1.153]
  PLD2 (115856120): (RefSeq) phospholipase D2 [K01115; EC 3.1.4.4]
  PLD1 (115856926): (RefSeq) phospholipase D1 isoform X2 [K01115; EC 3.1.4.4]
  115844665: sodium/potassium-transporting ATPase subunit alpha [K01539; EC 7.2.2.13]
  ATP1A1 (115859798): sodium/potassium-transporting ATPase subunit alpha [K01539; EC 7.2.2.13]
  115862686: sodium/potassium-transporting ATPase subunit alpha [K01539; EC 7.2.2.13]
  ATP1A3 (132594066): sodium/potassium-transporting ATPase subunit alpha [K01539; EC 7.2.2.13]
  ATP1B4 (115846301): sodium/potassium-transporting ATPase subunit beta [K01540]
  ATP1B2 (115855877): sodium/potassium-transporting ATPase subunit beta [K01540]
  ATP1B3 (115862018): sodium/potassium-transporting ATPase subunit beta [K01540]
  ATP1B1 (115863076): sodium/potassium-transporting ATPase subunit beta [K01540]
  BAD (115840597): Bcl-2-antagonist of cell death [K02158]
  115842197: calmodulin-like [K02183]
  115849936: calmodulin-1-like [K02183]
  115850276: calmodulin-1-like [K02183]
  CALM2 (115854042): (RefSeq) calmodulin-2 isoform X2 [K02183]
  CALM3 (115862264): (RefSeq) calmodulin-3 [K02183]
  CALM1 (115867335): (RefSeq) calmodulin-1 [K02183]
  CALML4 (138842553): (RefSeq) LOW QUALITY PROTEIN: calmodulin-like protein 4 [K02183]
  NFKB1 (115846416): nuclear factor NF-kappa-B p105 subunit [K02580]
  PIK3R1 (115846155): (RefSeq) phosphatidylinositol 3-kinase regulatory subunit alpha isoform X1 [K02649]
  PIK3R3 (115860360): (RefSeq) phosphatidylinositol 3-kinase regulatory subunit gamma isoform X1 [K02649]
  PIK3R2 (115865378): (RefSeq) phosphatidylinositol 3-kinase regulatory subunit beta isoform X1 [K02649]
  F2R (115846881): coagulation factor II (thrombin) receptor [K03914]
  CHRM1 (115840366): muscarinic acetylcholine receptor M1 [K04129]
  CHRM2 (115851719): muscarinic acetylcholine receptor M2 [K04130]
  ADRB1 (115844945): adrenergic receptor beta-1 [K04141]
  ADRB2 (115847475): adrenergic receptor beta-2 [K04142]
  DRD1 (115838724): dopamine receptor D1 [K04144]
  DRD2 (115842383): dopamine receptor D2 [K04145]
  HTR1A (115845048): 5-hydroxytryptamine receptor 1 [K04153]
  HTR1E (115854711): 5-hydroxytryptamine receptor 1 [K04153]
  HTR1B (115854778): 5-hydroxytryptamine receptor 1 [K04153]
  HTR1F (115855693): 5-hydroxytryptamine receptor 1 [K04153]
  HTR1D (115862989): 5-hydroxytryptamine receptor 1 [K04153]
  HTR6 (115863494): 5-hydroxytryptamine receptor 6 [K04162]
  EDNRA (115864461): endothelin receptor type A [K04197]
  MC2R (115841993): melanocortin 2 receptor [K04200]
  NPY1R (115858187): neuropeptide Y receptor type 1 [K04204]
  SSTR2 (115842778): somatostatin receptor 2 [K04218]
  SSTR5 (115861631): somatostatin receptor 5 [K04221]
  OXTR (115844081): oxytocin receptor [K04229]
  FSHR (115854022): follicle stimulating hormone receptor [K04247]
  LHCGR (115854023): lutropin-choriogonadotropic hormone receptor [K04248]
  TSHR (115848202): thyrotropin receptor [K04249]
  PTGER2 (115852290): prostaglandin E receptor 2 [K04259]
  PTGER3 (115858264): prostaglandin E receptor 3 [K04260]
  ADORA1 (115861705): adenosine receptor A1 [K04265]
  ADORA2A (115841878): adenosine receptor A2a [K04266]
  GHSR (115856879): growth hormone secretagogue receptor [K04284]
  FFAR2 (115862630): free fatty acid receptor 2 [K04328]
  PRKACB (115858306): protein kinase A [K04345; EC 2.7.11.11]
  PRKACA (115865255): protein kinase A [K04345; EC 2.7.11.11]
  RAPGEF4 (115850118): (RefSeq) rap guanine nucleotide exchange factor 4 isoform X5 [K04351]
  RAP1A (115859737): Ras-related protein Rap-1A [K04353]
  BDNF (115857612): brain-derived neurotrophic factor [K04355]
  BRAF (115851757): B-Raf proto-oncogene serine/threonine-protein kinase [K04365; EC 2.7.11.1]
  RAF1 (115844121): RAF proto-oncogene serine/threonine-protein kinase [K04366; EC 2.7.11.1]
  MAP2K1 (115862891): mitogen-activated protein kinase kinase 1 [K04368; EC 2.7.12.2]
  MAP2K2 (115865036): mitogen-activated protein kinase kinase 2 [K04369; EC 2.7.12.2]
  MAPK1 (115841907): mitogen-activated protein kinase 1/3 [K04371; EC 2.7.11.24]
  MAPK3 (115861165): mitogen-activated protein kinase 1/3 [K04371; EC 2.7.11.24]
  FOS (115839720): (RefSeq) protein c-Fos [K04379]
  RAC1 (115846836): (RefSeq) ras-related C3 botulinum toxin substrate 1 [K04392]
  PAK1 (115841743): (RefSeq) serine/threonine-protein kinase PAK 1 [K04409; EC 2.7.11.1]
  MAPK9 (115846189): mitogen-activated protein kinase 8/9/10 (c-Jun N-terminal kinase) [K04440; EC 2.7.11.24]
  MAPK10 (115847309): mitogen-activated protein kinase 8/9/10 (c-Jun N-terminal kinase) [K04440; EC 2.7.11.24]
  MAPK8 (115847633): mitogen-activated protein kinase 8/9/10 (c-Jun N-terminal kinase) [K04440; EC 2.7.11.24]
  NFATC1 (115859354): nuclear factor of activated T-cells, cytoplasmic 1 [K04446]
  JUN (115860470): transcription factor AP-1 [K04448]
  AKT3 (115859512): RAC serine/threonine-protein kinase [K04456; EC 2.7.11.1]
  AKT2 (115862431): RAC serine/threonine-protein kinase [K04456; EC 2.7.11.1]
  AKT1 (115867161): RAC serine/threonine-protein kinase [K04456; EC 2.7.11.1]
  CREBBP (115848108): E1A/CREB-binding protein [K04498; EC 2.3.1.48]
  EP300 (115852753): E1A/CREB-binding protein [K04498; EC 2.3.1.48]
  RHOA (115858857): (RefSeq) transforming protein RhoA [K04513]
  ROCK1 (115845059): Rho-associated protein kinase 1 [K04514; EC 2.7.11.39]
  CAMK2A (115840758): calcium/calmodulin-dependent protein kinase (CaM kinase) II [K04515; EC 2.7.11.17]
  CAMK2G (115856389): calcium/calmodulin-dependent protein kinase (CaM kinase) II [K04515; EC 2.7.11.17]
  CAMK2D (115857192): calcium/calmodulin-dependent protein kinase (CaM kinase) II [K04515; EC 2.7.11.17]
  CAMK2B (115860938): calcium/calmodulin-dependent protein kinase (CaM kinase) II [K04515; EC 2.7.11.17]
  CRHR2 (115853799): corticotropin releasing hormone receptor 2 [K04579]
  GIPR (115862550): gastric inhibitory polypeptide receptor [K04580]
  GLP1R (115860733): glucagon-like peptide 1 receptor [K04581]
  ADCYAP1R1 (115853802): pituitary adenylate cyclase-activating polypeptide type I receptor [K04587]
  GABBR2 (115838681): gamma-aminobutyric acid type B receptor [K04615]
  GABBR1 (115848804): gamma-aminobutyric acid type B receptor [K04615]
  GNAI1 (115840856): guanine nucleotide-binding protein G(i) subunit alpha [K04630]
  GNAI2 (115858889): guanine nucleotide-binding protein G(i) subunit alpha [K04630]
  GNAI3 (115859697): guanine nucleotide-binding protein G(i) subunit alpha [K04630]
  GNAS (115844532): guanine nucleotide-binding protein G(s) subunit alpha [K04632]
  138842343: guanine nucleotide-binding protein G(s) subunit alpha [K04632]
  AMH (115846711): anti-mullerian hormone [K04665]
  NFKBIA (115852219): (RefSeq) NF-kappa-B inhibitor alpha [K04734]
  RELA (115840531): transcription factor p65 [K04735]
  CACNA1C (115841104): voltage-dependent calcium channel L type alpha-1C [K04850]
  CACNA1D (115858982): voltage-dependent calcium channel L type alpha-1D [K04851]
  CACNA1F (115847133): voltage-dependent calcium channel L type alpha-1F [K04853]
  CACNA1S (115845968): voltage-dependent calcium channel L type alpha-1S [K04857]
  KCNK2 (115861840): potassium channel subfamily K member 2 [K04913]
  CNGA1 (115865729): cyclic nucleotide gated channel alpha 1 [K04948]
  CNGA2 (115847280): cyclic nucleotide gated channel alpha 2 [K04949]
  CNGA3 (115843138): cyclic nucleotide gated channel alpha 3 [K04950]
  CNGA4 (115839502): cyclic nucleotide gated channel alpha 4 [K04951]
  CNGB1 (115847805): cyclic nucleotide gated channel beta 1 [K04952]
  CNGB3 (115843338): cyclic nucleotide gated channel beta 3 [K04953]
  HCN2 (115846670): hyperpolarization activated cyclic nucleotide-gated potassium channel 2 [K04955]
  HCN4 (115862940): hyperpolarization activated cyclic nucleotide-gated potassium channel 4 [K04957]
  RYR2 (115845757): ryanodine receptor 2 [K04962]
  CFTR (115853876): cystic fibrosis transmembrane conductance regulator [K05031; EC 5.6.1.6]
  GRIA1 (115840796): glutamate receptor 1 [K05197]
  GRIA2 (115858145): glutamate receptor 2 [K05198]
  GRIA3 (115846296): glutamate receptor 3 [K05199]
  GRIA4 (115841684): glutamate receptor 4 [K05200]
  GRIN1 (115842868): glutamate receptor ionotropic, NMDA 1 [K05208]
  GRIN2A (115867575): glutamate receptor ionotropic, NMDA 2A [K05209]
  GRIN2B (115844340): glutamate receptor ionotropic, NMDA 2B [K05210]
  GRIN2C (115842594): glutamate receptor ionotropic, NMDA 2C [K05211]
  GRIN2D (115862224): glutamate receptor ionotropic, NMDA 2D [K05212]
  GRIN3A (115838710): glutamate receptor ionotropic, NMDA 3A [K05213]
  GRIN3B (115846637): glutamate receptor ionotropic, NMDA 3B [K05214]
  POMC (115854014): proopiomelanocortin [K05228]
  NPY (115853734): neuropeptide Y [K05232]
  SST (115855617): somatostatin [K05237]
  OXT (115847549): oxytocin-neurophysin 1 [K05243]
  FSHB (115857604): follitropin subunit beta [K05250]
  TSHB (115859788): thyrotropin subunit beta [K05251]
  GHRL (132598167): ghrelin [K05254]
  CRH (115855061): corticotropin-releasing hormone [K05256]
  GIP (115843811): gastric inhibitory polypeptide [K05258]
  GCG (115851103): glucagon [K05259]
  ADCYAP1 (115845041): pituitary adenylate cyclase-activating polypeptide [K05262]
  VIP (115851168): vasoactive intestinal peptide [K05264]
  115853301: ATP-binding cassette, subfamily C (CFTR/MRP), member 4 [K05673]
  ABCC4 (115853447): ATP-binding cassette, subfamily C (CFTR/MRP), member 4 [K05673]
  AFDN (115851239): afadin [K05702]
  VAV2 (115842934): guanine nucleotide exchange factor VAV [K05730]
  VAV3 (115859659): guanine nucleotide exchange factor VAV [K05730]
  VAV1 (115865111): guanine nucleotide exchange factor VAV [K05730]
  TIAM1 (115865762): T-lymphoma invasion and metastasis-inducing protein 1 [K05731]
  SLC9A1 (115861927): solute carrier family 9 (sodium/hydrogen exchanger), member 1 [K05742]
  DRD5 (115857355): dopamine receptor D5 [K05840]
  ATP2B2 (115844082): P-type Ca2+ transporter type 2B [K05850; EC 7.2.2.10]
  ATP2B3 (115849293): P-type Ca2+ transporter type 2B [K05850; EC 7.2.2.10]
  ATP2B1 (115853045): P-type Ca2+ transporter type 2B [K05850; EC 7.2.2.10]
  ATP2B4 (115861716): P-type Ca2+ transporter type 2B [K05850; EC 7.2.2.10]
  PLN (115851512): phospholamban [K05852]
  ATP2A2 (115855265): P-type Ca2+ transporter type 2A [K05853; EC 7.2.2.10]
  ATP2A3 (115855943): P-type Ca2+ transporter type 2A [K05853; EC 7.2.2.10]
  ATP2A1 (115861147): P-type Ca2+ transporter type 2A [K05853; EC 7.2.2.10]
  PLCE1 (115857805): (RefSeq) 1-phosphatidylinositol 4,5-bisphosphate phosphodiesterase epsilon-1 [K05860; EC 3.1.4.11]
  CAMK4 (115860252): calcium/calmodulin-dependent protein kinase IV [K05869; EC 2.7.11.17]
  CREB1 (115851483): cyclic AMP-responsive element-binding protein 1 [K05870]
  PTCH1 (115840246): patched 1 [K06225]
  GLI3 (115860918): zinc finger protein GLI3 [K06230]
  HHIP (115864515): hedgehog interacting protein [K06231]
  PPP1CA (115840460): serine/threonine-protein phosphatase PP1 catalytic subunit [K06269; EC 3.1.3.16]
  PPP1CB (115854172): serine/threonine-protein phosphatase PP1 catalytic subunit [K06269; EC 3.1.3.16]
  PPP1CC (115855278): serine/threonine-protein phosphatase PP1 catalytic subunit [K06269; EC 3.1.3.16]
  PPP1R12A (115858421): protein phosphatase 1 regulatory subunit 12A [K06270]
  LIPE (115862389): hormone-sensitive lipase [K07188; EC 3.1.1.79]
  PPARA (115852663): peroxisome proliferator-activated receptor alpha [K07294]
  RRAS (115849077): Ras-related protein R-Ras [K07829]
  RRAS2 (115839593): Ras-related protein R-Ras2 [K07830]
  RAP1B (115858481): Ras-related protein Rap-1B [K07836]
  RAC2 (115852838): Ras-related C3 botulinum toxin substrate 2 [K07860]
  RAPGEF3 (115841399): Rap guanine nucleotide exchange factor 3 [K08014]
  ADCY1 (115860958): adenylate cyclase 1 [K08041; EC 4.6.1.1]
  ADCY2 (115853197): adenylate cyclase 2 [K08042; EC 4.6.1.1]
  ADCY3 (115854254): adenylate cyclase 3 [K08043; EC 4.6.1.1]
  ADCY4 (115852165): adenylate cyclase 4 [K08044; EC 4.6.1.1]
  ADCY5 (115854405): adenylate cyclase 5 [K08045; EC 4.6.1.1]
  ADCY6 (115841380): adenylate cyclase 6 [K08046; EC 4.6.1.1]
  ADCY7 (115840303): adenylate cyclase 7 [K08047; EC 4.6.1.1]
  ADCY8 (115863242): adenylate cyclase 8 [K08048; EC 4.6.1.1]
  ADCY9 (115848149): adenylate cyclase 9 [K08049; EC 4.6.1.1]
  HCAR1 (115855222): hydroxycarboxylic acid receptor 1 [K08401]
  115855221: hydroxycarboxylic acid receptor 2/3 [K08402]
  GPR119 (115847069): glucose-dependent insulinotropic receptor [K08424]
  LHB (115862182): lutropin subunit beta [K08521]
  CGA (115854713): glycoprotein hormones alpha chain [K08522]
  CREB5 (115853780): cyclic AMP-responsive element-binding protein 5 [K09047]
  CREB3L4 (115844587): cyclic AMP-responsive element-binding protein 3 [K09048]
  CREB3L2 (115851727): cyclic AMP-responsive element-binding protein 3 [K09048]
  CREB3L1 (115857496): cyclic AMP-responsive element-binding protein 3 [K09048]
  CREB3L3 (115865034): cyclic AMP-responsive element-binding protein 3 [K09048]
  CREB3 (115867833): cyclic AMP-responsive element-binding protein 3 [K09048]
  SUCNR1 (115846145): succinate receptor 1 [K10042]
  TNNI3 (115849768): troponin I, cardiac muscle [K12044]
  NPR1 (115844775): atrial natriuretic peptide receptor 1 [K12323; EC 4.6.1.2]
  NPPA (115858123): natriuretic peptide A [K12334]
  ARAP3 (115844202): (RefSeq) arf-GAP with Rho-GAP domain, ANK repeat and PH domain-containing protein 3 isoform X1 [K12490]
  MYL9 (115839269): myosin regulatory light chain 9 [K12755]
  PDE4D (115845649): cAMP-specific phosphodiesterase 4 [K13293; EC 3.1.4.53]
  PDE4B (115858233): cAMP-specific phosphodiesterase 4 [K13293; EC 3.1.4.53]
  PDE4A (115865189): cAMP-specific phosphodiesterase 4 [K13293; EC 3.1.4.53]
  PDE4C (115865375): cAMP-specific phosphodiesterase 4 [K13293; EC 3.1.4.53]
  PDE3B (115839597): cGMP-inhibited 3',5'-cyclic phosphodiesterase B [K13296; EC 3.1.4.17]
  PPP1R1B (115843731): protein phosphatase 1 regulatory subunit 1B [K15494]
  115855244: calcium release-activated calcium channel protein 1 [K16056]
  EDN1 (115866145): endothelin-1 [K16366]
  GLI1 (115858562): zinc finger protein GLI1 [K16797]
  ROCK2 (115846108): Rho-associated protein kinase 2 [K17388; EC 2.7.11.39]
  SOX9 (115842776): transcription factor SOX9 (SOX group E) [K18435]
  PDE10A (115851256): cAMP and cAMP-inhibited cGMP 3',5'-cyclic phosphodiesterase 10 [K18438; EC 3.1.4.17, 3.1.4.35]
  PDE3A (115844323): cGMP-inhibited 3',5'-cyclic phosphodiesterase A [K19021; EC 3.1.4.17]
  POPDC1 (115866989): blood vessel epicardial substance [K21108]
  GPHA2 (115840570): glycoprotein hormone alpha-2 [K25483]
  GPHB5 (115852040): glycoprotein hormone beta-5 [K25484]
  POPDC2 (115853785): popeye domain-containing protein 2 [K26206]
  POPDC3 (115866988): popeye domain-containing protein 3 [K26207]

The pathway described above: cAMP signaling pathway - Globicephala melas (long-finned pilot whale)
KEGG pathway gmf04024
Class: Environmental Information Processing > Signal transduction
